Organism: Altericroceibacterium indicum. Proteins placed by automatic annotation (unreviewed entries).

Sub-pathway: L-cysteine from L-serine
Step 2 of 2: cysteine synthase (EC 2.5.1.47). Genes: cysK (GRI39_04115, A0A845A7A0)
  O-acetyl-L-serine + hydrogen sulfide = L-cysteine + acetate [RHEA:14829]

Pathway: L-cysteine biosynthesis (amino-acid biosynthesis) in Altericroceibacterium indicum.
